Pathway: Nitrotoluene degradation - Mycolicibacterium rufum
KEGG pathway mrf00633
Organism: Mycolicibacterium rufum (Prokaryotes > Bacteria > Actinomycetota > Mycolicibacterium)
Derived from the reference map by orthology, which does not show that the pathway is active here.
Class: Metabolism > Xenobiotics biodegradation and metabolism

[Reactions]
* Trinitrotoluene => 4-Hydroxylamino-2,6-dinitrotoluene. Trinitrotoluene + 2 NADPH + 2 H+ <=> 4-Hydroxylamino-2,6-dinitrotoluene + 2 NADP+ + H2O (R08014, EC 1.-.-.-). Catalysed by N-ethylmaleimide reductase: MJO55_23035.
* 2,4-Diamino-6-nitrotoluene <=> 2,4-Diamino-6-hydroxylaminotoluene (R08034, EC 1.12.99.6). Catalysed by hydrogenase large subunit: MJO55_10855; hydrogenase small subunit: MJO55_10860; uptake hydrogenase small subunit: MJO55_10585; uptake hydrogenase large subunit: MJO55_10590.
* 2,4-Diamino-6-nitrotoluene => 4-Acetamido-2-amino-6-nitrotoluene. 2,4-Diamino-6-nitrotoluene + Acetyl-CoA <=> 4-Acetamido-2-amino-6-nitrotoluene + CoA (R08036, EC 2.3.1.5). Catalysed by arylamine N-acetyltransferase: MJO55_01130.
* Trinitrotoluene => 4-Hydroxylamino-2,6-dinitrotoluene. Trinitrotoluene + 2 NADH + 2 H+ <=> 4-Hydroxylamino-2,6-dinitrotoluene + 2 NAD+ + H2O (R08017, EC 1.-.-.-). Catalysed by N-ethylmaleimide reductase: MJO55_23035.
* Trinitrotoluene => 2-Hydroxylamino-4,6-dinitrotoluene. Trinitrotoluene + 2 NADH + 2 H+ <=> 2-Hydroxylamino-4,6-dinitrotoluene + 2 NAD+ + H2O (R08042, EC 1.-.-.-). Catalysed by N-ethylmaleimide reductase: MJO55_23035.

[Compounds on the reference map, across all species]
4-Cresol; (S)-Methylmalonate semialdehyde; 2,4-Dinitrotoluene; 2,4-Diaminotoluene; Trinitrotoluene; 4-Hydroxylamino-2,6-dinitrotoluene; 2-Hydroxylamino-4,6-dinitrotoluene; 4-Amino-2,6-dinitrotoluene; 2-Amino-4,6-dinitrotoluene; 2,4-Diamino-6-nitrotoluene; 2,6-Diamino-4-nitrotoluene; 2-Amino-4-nitrotoluene; 2,4-Diamino-6-hydroxylaminotoluene; 2,4,6-Triaminotoluene; 2,4,6-Trihydroxytoluene; 2,4-Dihydroxylamino-6-nitrotoluene; 4-Amino-2-hydroxylamino-6-nitrotoluene; 4,4',6,6'-Tetranitro-2,2'-azoxytoluene; 2,4',6,6'-Tetranitro-2',4-azoxytoluene; 2,2',6,6'-Tetranitro-4,4'-azoxytoluene; 2-Amino-5-hydroxyl-4-hydroxylamino-6-nitrotoluene; 4-Acetamido-2-amino-6-nitrotoluene; 4-Methyl-5-nitrocatechol; 2-Hydroxy-5-methylquinone; 2,4,5-Trihydroxytoluene; cis,cis-2,4-Dihydroxy-5-methyl-6-oxo-2,4-hexadienoate; 4-Amino-2-nitrotoluene

[Related pathways]
* Valine, leucine and isoleucine degradation; Toluene degradation
